Menaquinone biosynthesis in Deinococcus irradiatisoli

Class: Quinol/quinone metabolism. Proteins placed by automatic annotation (unreviewed entries).

Sub-pathway: menaquinol from 1,4-dihydroxy-2-naphthoate
Step 2 of 2: demethylmenaquinone methyltransferase (EC 2.1.1.163). Genes: menG (DKM44_04015, A0A2Z3JC15)
  a 2-demethylmenaquinol + S-adenosyl-L-methionine = a menaquinol + S-adenosyl-L-homocysteine + H(+) [RHEA:42640]

Not placed at a step:
Member: futalosine hydrolase (EC 3.2.2.26). Genes: mqnB (DKM44_00105, A0A2Z3JA05)
  futalosine + H2O = dehypoxanthine futalosine + hypoxanthine [RHEA:25904]
Member: aminodeoxyfutalosine synthase (EC 2.5.1.120). Genes: mqnE (DKM44_04190, A0A2Z3JBL5)
  3-[(1-carboxyvinyl)-oxy]benzoate + S-adenosyl-L-methionine + H2O = 6-amino-6-deoxyfutalosine + hydrogencarbonate + L-methionine + H(+) [RHEA:33075]
Member: cyclic dehypoxanthinyl futalosine synthase (EC 1.21.98.1). Genes: mqnC (DKM44_11835, A0A2Z3JFM1)
  dehypoxanthine futalosine + S-adenosyl-L-methionine = cyclic dehypoxanthinylfutalosinate + 5'-deoxyadenosine + L-methionine + H(+) [RHEA:33083]
Member: 5,8-dihydroxy-2-naphthoate synthase (EC 4.1.99.29). Genes: mqnD (DKM44_04275, A0A2Z3JMV9)
  cyclic dehypoxanthinylfutalosinate = 1,4-dihydroxy-6-naphthoate + dihydroxyacetone [RHEA:33087]
Member: chorismate dehydratase (EC 4.2.1.151). Genes: mqnA (DKM44_04200, A0A2Z3JC49)
  chorismate = 3-[(1-carboxyvinyl)-oxy]benzoate + H2O [RHEA:40051]
Other members. Genes: menC (DKM44_09430, A0A2Z3JIJ0)
